Polysaccharide Lyase family PL3_4
=================================

CAZy family.
Mechanism: b-elimination
3D Structure Status: parallel β-helix

Activities (name, then the residues and bonds around the reacting bond, then the reactant):
EC 4.2.2.2: pectate lyase aDGalpA 1,4 aDGalpA 1,4 aDGalpA 1,4 aDGalpA
Characterized enzymes:
endo-pectate lyase I (PelA;PL I), EC 4.2.2.2 - Streptomyces thermocarboxydus B-1; GenBank BAH85845.1; UniProt C6L867